Biotin metabolism - Agrobacterium rubi
KEGG pathway arui00780
Organism: Agrobacterium rubi (Prokaryotes > Bacteria > Alphaproteobacteria > Agrobacterium)
The steps and any description are KEGG's general ones. This genome's genes are matched to them by orthology.
Class: Metabolism > Metabolism of cofactors and vitamins

Biotin (vitamin H or vitamin B7) is the essential cofactor of biotin-dependent carboxylases, such as pyruvate carboxylase and acetyl-CoA carboxylase. Mammals cannot synthesize biotin, while in bacteria, fungi, and plants it is synthesized from pimelate thioester through different pathways. In E. coli and many organisms, pimelate thioester is derived from malonyl-ACP. The pathway starts with the methylation to malonyl-ACP methyl ester, followed by the fatty acid chain elongation cycle to form pimeloyl-ACP methyl ester, which is then demethylated to form pimeloyl-ACP. Pimeloyl-ACP is converted to biotin through the final four steps in the biotin bicyclic ring assembly, which are conserved among biotin-producing organisms. In B. subtilis, biotin is derived from pimeloyl-ACP formed by oxidative cleavage of long-chain acyl-ACPs. Some bacteria synthesize biotin from pimeloyl-CoA derived from pimelate. Biotin is covalently attached to biotin-dependent carboxylase by biotin protein ligase, also known as holocarboxylase synthase in mammals, to form an active holocarboxylase. After degradation of the biotinylated carboxylase into biocytin, it is further degraded by biotinidase to release free biotin, which is recycled in holocarboxylase synthesis. Biotin is catabolized by beta-oxidation of the valeric acid side chain or oxidation of sulfur in the heterocyclic ring.

Pimeloyl-ACP biosynthesis, BioC-BioH pathway, malonyl-ACP => pimeloyl-ACP (module M00572, partly present):
Step 1: Malonyl-[acyl-carrier protein] => Malonyl-[acp] methyl ester. Reaction R09543. No gene is listed for this step.
Step 2: Malonyl-[acp] methyl ester => 3-Ketoglutaryl-[acp] methyl ester. Malonyl-[acp] methyl ester + Malonyl-[acyl-carrier protein] <=> 3-Ketoglutaryl-[acp] methyl ester + CO2 + Acyl-carrier protein (R10115, EC 2.3.1.179, 2.3.1.41). Catalysed by 3-oxoacyl-[acyl-carrier-protein] synthase I: G6M88_00595, fabB (G6M88_08650); 3-oxoacyl-[acyl-carrier-protein] synthase II: G6M88_01355, G6M88_01360, fabF (G6M88_12810).
Step 3: 3-Ketoglutaryl-[acp] methyl ester => 3-Hydroxyglutaryl-[acp] methyl ester. 3-Ketoglutaryl-[acp] methyl ester + NADPH + H+ <=> 3-Hydroxyglutaryl-[acp] methyl ester + NADP+ (R10116, EC 1.1.1.100). Catalysed by 3-oxoacyl-[acyl-carrier protein] reductase: G6M88_12225, fabG (G6M88_12800), G6M88_14575, G6M88_15845, G6M88_22225, G6M88_22240, G6M88_22415, G6M88_23435, G6M88_24245.
Step 4: 3-Hydroxyglutaryl-[acp] methyl ester => Enoylglutaryl-[acp] methyl ester. 3-Hydroxyglutaryl-[acp] methyl ester <=> Enoylglutaryl-[acp] methyl ester + H2O (R10117, EC 4.2.1.59). Catalysed by 3-hydroxyacyl-[acyl-carrier-protein] dehydratase: fabZ (G6M88_00295), G6M88_01365.
Step 5: Enoylglutaryl-[acp] methyl ester => Glutaryl-[acp] methyl ester. Enoylglutaryl-[acp] methyl ester + NADPH + H+ <=> Glutaryl-[acp] methyl ester + NADP+ (R10118, EC 1.3.1.10). Catalysed by enoyl-[acyl-carrier protein] reductase I: fabI (G6M88_08655), fabI (G6M88_10920).
Step 6: Glutaryl-[acp] methyl ester => 3-Ketopimeloyl-[acp] methyl ester. Glutaryl-[acp] methyl ester + Malonyl-[acyl-carrier protein] <=> 3-Ketopimeloyl-[acp] methyl ester + CO2 + Acyl-carrier protein (R10119, EC 2.3.1.179, 2.3.1.41). Catalysed by 3-oxoacyl-[acyl-carrier-protein] synthase I: G6M88_00595, fabB; 3-oxoacyl-[acyl-carrier-protein] synthase II: G6M88_01355, G6M88_01360, fabF.
Step 7: 3-Ketopimeloyl-[acp] methyl ester => 3-Hydroxypimeloyl-[acp] methyl ester. 3-Ketopimeloyl-[acp] methyl ester + NADPH + H+ <=> 3-Hydroxypimeloyl-[acp] methyl ester + NADP+ (R10120, EC 1.1.1.100). Catalysed by 3-oxoacyl-[acyl-carrier protein] reductase: G6M88_12225, fabG, G6M88_14575, G6M88_15845, G6M88_22225, G6M88_22240, G6M88_22415, G6M88_23435, G6M88_24245.
Step 8: 3-Hydroxypimeloyl-[acp] methyl ester => Enoylpimeloyl-[acp] methyl ester. 3-Hydroxypimeloyl-[acp] methyl ester <=> Enoylpimeloyl-[acp] methyl ester + H2O (R10121, EC 4.2.1.59). Catalysed by 3-hydroxyacyl-[acyl-carrier-protein] dehydratase: fabZ, G6M88_01365.
Step 9: Enoylpimeloyl-[acp] methyl ester => Pimeloyl-[acyl-carrier protein] methyl ester. Enoylpimeloyl-[acp] methyl ester + NADPH + H+ <=> Pimeloyl-[acyl-carrier protein] methyl ester + NADP+ (R10122, EC 1.3.1.10). Catalysed by enoyl-[acyl-carrier protein] reductase I: fabI.
Step 10: Pimeloyl-[acyl-carrier protein] methyl ester => Pimeloyl-[acyl-carrier protein]. Reaction R09725. No gene is listed for this step.

Further reactions:
  Biotin => Biotinyl-5'-AMP. ATP + Biotin <=> Diphosphate + Biotinyl-5'-AMP (R01074, EC 6.3.4.15). Catalysed by BirA family transcriptional regulator, biotin operon repressor / biotin---[acetyl-CoA-carboxylase] ligase: G6M88_13895.
  Biotinyl-5'-AMP => Holo-[carboxylase]. Biotinyl-5'-AMP + Apo-[carboxylase] <=> AMP + Holo-[carboxylase] (R05145, EC 6.3.4.15). Catalysed by BirA family transcriptional regulator, biotin operon repressor / biotin---[acetyl-CoA-carboxylase] ligase: G6M88_13895.
  Biotin sulfoxide => Biotin. Biotin sulfoxide + NADPH + H+ <=> Biotin + NADP+ + H2O (R10127, EC 1.-.-.-). Catalysed by biotin/methionine sulfoxide reductase: G6M88_18475.
